Solute transport > channels > CorA family > metal cation transporter (MRS/MGT)
Salvia bowleyana, MapMan bin assignment (PLAZA 5.0)

Identifier: 24.3.3.1
Parent bin: Solute transport > channels > CorA family

Genes assigned to this bin (13):
- SalBow7G0659
- SalBow5G4884
- SalBow7G1154
- SalBow2G2459
- SalBow7G2002
- SalBow7G0688
- SalBow5G4195
- SalBow3G0456
- SalBow7G2182
- SalBow1G2999
- SalBow7G3508
- SalBow6G5911
- SalBow3G2199
